Secondary metabolism > terpenoids > carotenoid biosynthesis > xanthophylls > violaxanthin de-epoxidase (VDE)
Phyllostachys edulis, MapMan bin assignment (PLAZA 5.0)

Identifier: 9.1.6.2.2
Parent bin: Secondary metabolism > terpenoids > carotenoid biosynthesis > xanthophylls

Genes assigned to this bin (2):
- PH02Gene14302
- PH02Gene28640
